Sulfur metabolism in Xylanimonas cellulosilytica DSM 15894
Subsystem of EMBL GEMs Xylanimonas cellulosilytica DSM 15894, a genome-scale metabolic model of Xylanimonas cellulosilytica DSM 15894. It holds 6 reactions and 4 genes.
The model file names no subsystems; reactions are grouped by the subsystem or pathway that their identifiers have in BiGG, VMH, KEGG or MetaCyc, so a group may be only a fragment of its pathway.

1. FMNH2 dependent monooxygenase
   Reduced FMN + O2 + Taurine → Aminoacetaldehyde + FMN + H+ + H2O + Sulfite  (cytosol)
   Genes: WP_012877215.1

2. Aminoacetaldehyde oxidation
   Aminoacetaldehyde + H2O + NAD+ → Glycine + 2 H+ + NADH  (cytosol)
   Genes: WP_012877686.1

3. Thiosulfate Reductase, EC 2.8.1.3
   2 Reduced glutathione + Thiosulfate ⇌ Oxidized glutathione + Hydrogen sulfide + Sulfite  (cytosol)

4. MSHAMID
   H2O + Bimane conjugated mycothiol (mtb) → 1D-myo-inositol 2-deoxy-D-glucopyranoside + Acetyl-cystine-bimane  (cytosol)
   Genes: WP_050758237.1

5. Mycothiol synthase
   Acetyl-CoA + Cys-1D-myo-inositol 2-deoxy-D-glucopyranoside → CoA + Mycothiol (reduced)  (cytosol)
   Genes: WP_012877100.1

6. PAPSSH, EC 3.6.2.2
   H2O + 3'-Phosphoadenylyl sulfate → 2 H+ + Adenosine 3',5'-bisphosphate + Sulfate  (cytosol)